RNA processing > RNA modification > pseudouridylation > tRNA pseudouridine synthase (TruA)
Lupinus albus, MapMan bin assignment (PLAZA 5.0)

Identifier: 16.5.3.1
Parent bin: RNA processing > RNA modification > pseudouridylation

Genes assigned to this bin (9):
- Lalb_Chr02g0141641
- Lalb_Chr02g0141651
- Lalb_Chr05g0223791
- Lalb_Chr07g0179761
- Lalb_Chr10g0103671
- Lalb_Chr12g0198601
- Lalb_Chr17g0345491
- Lalb_Chr18g0047341
- Lalb_Chr20g0123691
